Organism: Pseudoclavibacter helvolus. Proteins placed by automatic annotation (unreviewed entries).

Sub-pathway: (R)-pantoate from 3-methyl-2-oxobutanoate
Step 1 of 2: 3-methyl-2-oxobutanoate hydroxymethyltransferase (EC 2.1.2.11). Genes: panB (FHX72_000794, A0A7W4UMP4)
  (6R)-5,10-methylene-5,6,7,8-tetrahydrofolate + 3-methyl-2-oxobutanoate + H2O = 2-dehydropantoate + (6S)-5,6,7,8-tetrahydrofolate [RHEA:11824]

Sub-pathway: (R)-pantothenate from (R)-pantoate and beta-alanine
Step 1 of 1: pantoate--beta-alanine ligase (AMP-forming) (EC 6.3.2.1). Genes: panC (FHX72_002679, A0A7W4YGB6)
  (R)-pantoate + beta-alanine + ATP = (R)-pantothenate + AMP + diphosphate + H(+) [RHEA:10912]

Pathway: (R)-pantothenate biosynthesis (cofactor biosynthesis) in Pseudoclavibacter helvolus.
